Organism: Intoshia linei. Proteins placed by automatic annotation (unreviewed entries).

Member: triose-phosphate isomerase (EC 5.3.1.1). Genes: A3Q56_02805 (A0A177B719)
  D-glyceraldehyde 3-phosphate = dihydroxyacetone phosphate [RHEA:18585]

Pathway: gluconeogenesis (carbohydrate biosynthesis) in Intoshia linei.
